A KEGG organism pathway
Organism: Lates calcarifer (barramundi perch) (Eukaryotes > Animals > Fishes > other Teleostei)
Genes are placed on KEGG's reference pathway by orthology. The organism may not use every step.

Reaction sequence 1
1) GTP => Formamidopyrimidine nucleoside triphosphate. GTP + H2O <=> Formamidopyrimidine nucleoside triphosphate (R00428, EC 3.5.4.16). Catalysed by GTP cyclohydrolase IA: 108877430, gch2 (108882715), gch1 (108887765), 108894365, 108894366, 108894367, 108902753, 108902754.
2) Formamidopyrimidine nucleoside triphosphate => 2,5-Diaminopyrimidine nucleoside triphosphate. Formamidopyrimidine nucleoside triphosphate + H2O <=> 2,5-Diaminopyrimidine nucleoside triphosphate + Formate (R05046, EC 3.5.4.16). Catalysed by GTP cyclohydrolase IA: 108877430, gch2, gch1, 108894365, 108894366, 108894367, 108902753, 108902754.
3) 2,5-Diaminopyrimidine nucleoside triphosphate <=> 2,5-Diamino-6-(5'-triphosphoryl-3',4'-trihydroxy-2'-oxopentyl)-amino-4-oxopyrimidine (R05048, EC 3.5.4.16). Catalysed by GTP cyclohydrolase IA: 108877430, gch2, gch1, 108894365, 108894366, 108894367, 108902753, 108902754.
4) 2,5-Diamino-6-(5'-triphosphoryl-3',4'-trihydroxy-2'-oxopentyl)-amino-4-oxopyrimidine => 7,8-Dihydroneopterin 3'-triphosphate. 7,8-Dihydroneopterin 3'-triphosphate + H2O <=> 2,5-Diamino-6-(5'-triphosphoryl-3',4'-trihydroxy-2'-oxopentyl)-amino-4-oxopyrimidine (R04639, EC 3.5.4.16). Catalysed by GTP cyclohydrolase IA: 108877430, gch2, gch1, 108894365, 108894366, 108894367, 108902753, 108902754.
5) 7,8-Dihydroneopterin 3'-triphosphate => 6-Pyruvoyltetrahydropterin. 7,8-Dihydroneopterin 3'-triphosphate <=> 6-Pyruvoyltetrahydropterin + Triphosphate (R04286, EC 4.2.3.12). Catalysed by 6-pyruvoyltetrahydropterin/6-carboxytetrahydropterin synthase: pts (108891528).
6) 6-Pyruvoyltetrahydropterin => Tetrahydrobiopterin. Tetrahydrobiopterin + 2 NADP+ <=> 6-Pyruvoyltetrahydropterin + 2 NADPH + 2 H+ (R08208, EC 1.1.1.153). Catalysed by sepiapterin reductase: sprb (108882372), spra (108900753).

Reaction sequence 2
1) GTP => (8S)-3',8-Cyclo-7,8-dihydroguanosine 5'-triphosphate. GTP + S-Adenosyl-L-methionine + Reduced acceptor <=> (8S)-3',8-Cyclo-7,8-dihydroguanosine 5'-triphosphate + 5'-Deoxyadenosine + L-Methionine + Acceptor (R09394, EC 4.1.99.22). Catalysed by GTP 3',8-cyclase / cyclic pyranopterin monophosphate synthase: mocs1 (108896116).
2) (8S)-3',8-Cyclo-7,8-dihydroguanosine 5'-triphosphate => Precursor Z. (8S)-3',8-Cyclo-7,8-dihydroguanosine 5'-triphosphate + H2O <=> Precursor Z + Diphosphate (R11372, EC 4.6.1.17). Catalysed by GTP 3',8-cyclase / cyclic pyranopterin monophosphate synthase: mocs1.
3) Precursor Z => Molybdopterin. Precursor Z + 2 Thiocarboxy-[sulfur-carrier protein] <=> Molybdopterin + 2 Sulfur-carrier protein (R09395, EC 2.8.1.12). Catalysed by molybdopterin synthase catalytic subunit: 108874621.
4) Molybdopterin => Adenylated molybdopterin. ATP + Molybdopterin <=> Diphosphate + Adenylated molybdopterin (R09726, EC 2.7.7.75). Catalysed by gephyrin: gphnb (108873509), 108886922, gphna (108896103).
5) Adenylated molybdopterin => Molybdoenzyme molybdenum cofactor. Adenylated molybdopterin + Molybdate <=> Molybdoenzyme molybdenum cofactor + AMP + H2O (R09735, EC 2.10.1.1). Catalysed by gephyrin: gphnb, 108886922, gphna.

Reaction sequence 3 (genes listed for only part of it)
1) GTP => Formamidopyrimidine nucleoside triphosphate. Reaction R00428 (108877430, gch2, gch1, 108894365, 108894366, 108894367, 108902753, 108902754), as in step 1 of reaction sequence 1.
2) Formamidopyrimidine nucleoside triphosphate => 2,5-Diaminopyrimidine nucleoside triphosphate. Reaction R05046 (108877430, gch2, gch1, 108894365, 108894366, 108894367, 108902753, 108902754), as in step 2 of reaction sequence 1.
3) 2,5-Diaminopyrimidine nucleoside triphosphate => 2,5-Diamino-6-(5'-triphosphoryl-3',4'-trihydroxy-2'-oxopentyl)-amino-4-oxopyrimidine. Reaction R05048 (108877430, gch2, gch1, 108894365, 108894366, 108894367, 108902753, 108902754), as in step 3 of reaction sequence 1.
4) 2,5-Diamino-6-(5'-triphosphoryl-3',4'-trihydroxy-2'-oxopentyl)-amino-4-oxopyrimidine => 7,8-Dihydroneopterin 3'-triphosphate. Reaction R04639 (108877430, gch2, gch1, 108894365, 108894366, 108894367, 108902753, 108902754), as in step 4 of reaction sequence 1.
5) 7,8-Dihydroneopterin 3'-triphosphate => Dihydroneopterin phosphate. Reaction R04638. No gene is listed for this step.
6) Dihydroneopterin phosphate => 7,8-Dihydroneopterin. Reaction R04621. No gene is listed for this step.
  Alternative to steps 5-6: 7,8-Dihydroneopterin 3'-triphosphate => 7,8-Dihydroneopterin. 7,8-Dihydroneopterin 3'-triphosphate + 3 H2O <=> 7,8-Dihydroneopterin + 3 Orthophosphate (R04620, EC 3.1.3.1). Catalysed by alkaline phosphatase: alpi.2 (108881217), alpi.1 (108881218), alp3 (108888193), 108894370, alpl (108902530).
7) 7,8-Dihydroneopterin => 6-(Hydroxymethyl)-7,8-dihydropterin. Reaction R03504. No gene is listed for this step.
8) 6-(Hydroxymethyl)-7,8-dihydropterin => 6-Hydroxymethyl-7,8-dihydropterin diphosphate. Reaction R03503. No gene is listed for this step.
9) From the product of step 7: 6-(Hydroxymethyl)-7,8-dihydropterin => Dihydropteroate. Reaction R03066. No gene is listed for this step.
10) From the product of step 8: 6-Hydroxymethyl-7,8-dihydropterin diphosphate => Dihydropteroate. Reaction R03067. No gene is listed for this step.
11) Dihydropteroate => Dihydrofolate. ATP + Dihydropteroate + L-Glutamate <=> ADP + Orthophosphate + Dihydrofolate (R02237, EC 6.3.2.17). Catalysed by folylpolyglutamate synthase: 108878778, 108900745.
12) Dihydrofolate <=> Tetrahydrofolate. Tetrahydrofolate + NAD+ <=> Dihydrofolate + NADH + H+ (R00936, EC 1.5.1.3). Catalysed by dihydrofolate reductase: zgc:153031 (108875110), dhfr (108878581). Alternatively: Tetrahydrofolate + NADP+ <=> Dihydrofolate + NADPH + H+ (R00939, EC 1.5.1.3). Catalysed by dihydrofolate reductase: zgc:153031, dhfr.

Further reactions
  7,8-Dihydroneopterin 3'-triphosphate => 6-Carboxy-5,6,7,8-tetrahydropterin. 7,8-Dihydroneopterin 3'-triphosphate + H2O <=> 6-Carboxy-5,6,7,8-tetrahydropterin + Acetaldehyde + Triphosphate (R09959, EC 4.1.2.50). Catalysed by 6-pyruvoyltetrahydropterin/6-carboxytetrahydropterin synthase: pts.
  Dihydrofolate <=> Folate. Dihydrofolate + NAD+ <=> Folate + NADH + H+ (R02235, EC 1.5.1.3). Catalysed by dihydrofolate reductase: zgc:153031, dhfr.
  Folate => Tetrahydrofolate. Tetrahydrofolate + 2 NAD+ <=> Folate + 2 NADH + 2 H+ (R00937, EC 1.5.1.3). Catalysed by dihydrofolate reductase: zgc:153031, dhfr.
  Tetrahydrofolate <=> THF-L-glutamate. ATP + Tetrahydrofolate + L-Glutamate <=> ADP + Orthophosphate + THF-L-glutamate (R00942, EC 6.3.2.17). Catalysed by folylpolyglutamate synthase: 108878778, 108900745.
  Folate => Tetrahydrofolate. Tetrahydrofolate + 2 NADP+ <=> Folate + 2 NADPH + 2 H+ (R00940, EC 1.5.1.3). Catalysed by dihydrofolate reductase: zgc:153031, dhfr.
  Dihydrofolate <=> Folate. Dihydrofolate + NADP+ <=> Folate + NADPH + H+ (R02236, EC 1.5.1.3). Catalysed by dihydrofolate reductase: zgc:153031, dhfr.
  6-Pyruvoyltetrahydropterin => 6-Lactoyl-5,6,7,8-tetrahydropterin. 6-Lactoyl-5,6,7,8-tetrahydropterin + NADP+ <=> 6-Pyruvoyltetrahydropterin + NADPH + H+ (R04285, EC 1.1.1.184, 1.1.1.21). Catalysed by aldehyde reductase: 108887379; carbonyl reductase 1: cbr1 (108872922).
  6-Lactoyl-5,6,7,8-tetrahydropterin => Tetrahydrobiopterin. Tetrahydrobiopterin + NADP+ <=> 6-Lactoyl-5,6,7,8-tetrahydropterin + NADPH + H+ (R01813, EC 1.1.1.153). Catalysed by sepiapterin reductase: sprb, spra.
  Tetrahydrobiopterin => 4a-Hydroxytetrahydrobiopterin. L-Phenylalanine + Tetrahydrobiopterin + Oxygen <=> L-Tyrosine + 4a-Hydroxytetrahydrobiopterin (R07211, EC 1.14.16.1). Catalysed by phenylalanine-4-hydroxylase: pah (108897566).
  4a-Hydroxytetrahydrobiopterin => Dihydrobiopterin. 4a-Hydroxytetrahydrobiopterin <=> Dihydrobiopterin + H2O (R04734, EC 4.2.1.96). Catalysed by 4a-hydroxytetrahydrobiopterin dehydratase: pcbd1 (108886255), 108893343.
  Dihydrobiopterin <=> Tetrahydrobiopterin. Dihydrobiopterin + NADH + H+ <=> Tetrahydrobiopterin + NAD+ (R01793, EC 1.5.1.34). Catalysed by dihydropteridine reductase: qdpra (108890672).
  Tetrahydrobiopterin => 4a-Hydroxytetrahydrobiopterin. L-Tyrosine + Tetrahydrobiopterin + Oxygen <=> 3,4-Dihydroxy-L-phenylalanine + 4a-Hydroxytetrahydrobiopterin (R07212, EC 1.14.16.2). Catalysed by tyrosine 3-monooxygenase: th (108875328), th2 (108897565).
  Tetrahydrobiopterin => 4a-Hydroxytetrahydrobiopterin. L-Tryptophan + Tetrahydrobiopterin + Oxygen <=> 5-Hydroxy-L-tryptophan + 4a-Hydroxytetrahydrobiopterin (R07213, EC 1.14.16.4). Catalysed by tryptophan 5-monooxygenase: tph1a (108876698), tph2 (108891738).
  Dihydrobiopterin <=> Tetrahydrobiopterin. Dihydrobiopterin + NADPH + H+ <=> Tetrahydrobiopterin + NADP+ (R01794, EC 1.5.1.34). Catalysed by dihydropteridine reductase: qdpra.
  7,8-Dihydrobiopterin => Tetrahydrobiopterin. Tetrahydrobiopterin + NADP+ <=> 7,8-Dihydrobiopterin + NADPH + H+ (R11765, EC 1.5.1.3). Catalysed by dihydrofolate reductase: zgc:153031, dhfr.
  Sepiapterin => 7,8-Dihydrobiopterin. 7,8-Dihydrobiopterin + NADP+ <=> Sepiapterin + NADPH + H+ (R02975, EC 1.1.1.153, 1.1.1.184). Catalysed by sepiapterin reductase: sprb, spra; carbonyl reductase 1: cbr1.
  6-Pyruvoyltetrahydropterin => 6-(1'-Hydroxy-2'-oxopropyl)-tetrahydropterin. 6-(1'-Hydroxy-2'-oxopropyl)-tetrahydropterin + NADP+ <=> 6-Pyruvoyltetrahydropterin + NADPH + H+ (R11763, EC 1.1.1.153). Catalysed by sepiapterin reductase: sprb, spra.
  6-(1'-Hydroxy-2'-oxopropyl)-tetrahydropterin => Tetrahydrobiopterin. Tetrahydrobiopterin + NADP+ <=> 6-(1'-Hydroxy-2'-oxopropyl)-tetrahydropterin + NADPH + H+ (R11764, EC 1.1.1.21). Catalysed by aldehyde reductase: 108887379.
  Molybdoenzyme molybdenum cofactor => Thio-molybdenum cofactor. Molybdoenzyme molybdenum cofactor + L-Cysteine + Reduced acceptor + H+ <=> Thio-molybdenum cofactor + L-Alanine + H2O + Acceptor (R11583, EC 2.8.1.9). Catalysed by molybdenum cofactor sulfurtransferase: mocos (108886273).
  THF-polyglutamate <=> THF-polyglutamate. ATP + THF-polyglutamate(n) + L-Glutamate <=> ADP + Orthophosphate + THF-polyglutamate(n+1) (R04241, EC 6.3.2.17). Catalysed by folylpolyglutamate synthase: 108878778, 108900745.
  THF-polyglutamate => Tetrahydrofolate. THF-polyglutamate + (n-1) H2O <=> Tetrahydrofolate + (n-1) L-Glutamate (R04242, EC 3.4.19.9). Catalysed by gamma-glutamyl hydrolase: zgc:171566 (108873658), gghl (108882243), ggh (108885089).

This pathway is Folate biosynthesis - Lates calcarifer (barramundi perch).
KEGG pathway lcf00790
Class: Metabolism > Metabolism of cofactors and vitamins

Modules complete in this genome
  Tetrahydrobiopterin biosynthesis, GTP => BH4 (M00842)
  Molybdenum cofactor biosynthesis, GTP => molybdenum cofactor (M00880)
